Organism: Phaeobacter italicus. Proteins placed by automatic annotation (unreviewed entries).

Other members. Genes: mdoG (NIT7321_01895, A0A0H5D1L9)

Pathway: osmoregulated periplasmic glucan (OPG) biosynthesis (glycan metabolism) in Phaeobacter italicus.
